Galactose metabolism in Persicirhabdus sediminis

Class: Carbohydrate metabolism. Proteins placed by automatic annotation (unreviewed entries).

Member: UDP-glucose 4-epimerase (EC 5.1.3.2). Genes: galE (JIN82_04770, A0A8J7SIB5)
  UDP-alpha-D-glucose = UDP-alpha-D-galactose [RHEA:22168]
